Receptor: gpr158a
Organism: Danio rerio

Ligands in cell-cell communication lists:
bglap (Osteocalcin (Fragment)): listed by ConnectomeDB2025; inferred from the human pair; PMID 28851741